Organism: Celeribacter indicus P73, genome GCF_000819565.1 (Alphaproteobacteria); 10 of 21 orthologous groups of one pathway present.

- TufA, Translation elongation factor EF-Tu, a GTPase (COG0050): P73_RS03230 (WP_043868431.1, 391 aa)
- Pth, Peptidyl-tRNA hydrolase (COG0193; EC 3.1.1.29): P73_RS06780 (WP_043869011.1, 226 aa)
  an N-acyl-L-alpha-aminoacyl-tRNA + H2O = an N-acyl-L-amino acid + a tRNA + H(+)
- PrfA, Protein chain release factor RF1 (COG0216): P73_RS13455 (WP_043869965.1, 349 aa)
- Efp, Translation elongation factor P (EF-P)/translation initiation factor 5A (eIF-5A) (COG0231): P73_RS06400 (WP_043868950.1, 187 aa)
- Tsf, Translation elongation factor EF-Ts (COG0264): P73_RS12875 (WP_043869872.1, 291 aa)
- InfC, Translation initiation factor IF-3 (COG0290): P73_RS15145 (WP_245629286.1, 154 aa)
- FusA, Translation elongation factor EF-G, a GTPase (COG0480): P73_RS02610 (WP_043868324.1, 638 aa), P73_RS03290 (WP_043868440.1, 707 aa)
- InfB, Translation initiation factor IF-2, a GTPase (COG0532): P73_RS01310 (WP_043868126.1, 846 aa)
- PrfB, Protein chain release factor PrfB (COG1186): P73_RS00120 (WP_043867926.1, 138 aa), P73_RS14620 (WP_043871769.1, 374 aa)
- PrfC, Peptide chain release factor RF-3 (COG4108): P73_RS17255 (WP_043870524.1, 535 aa)
Not found in this genome: SUI1 (COG0023), InfA (COG0361), SUI2 (COG1093), GCD2 (COG1184), eRF1 (COG1503), GCD7 (COG1601), TIF6 (COG1976), EFB1 (COG2092), SelB (COG3276), TEF1 (COG5256), GCD11 (COG5257)

Pathway or system: Translation factors.
